One subsystem of AGORA2 Atopobium parvulum DSM 20469, a genome-scale metabolic model of Atopobium parvulum DSM 20469, version 2.01: 12 reactions and 12 genes.

1. NAD Kinase, EC 2.7.1.23
   ATP + NAD+ -> ADP + H+ + NADP+  (cytosol)
   Genes: g.1956.peg.630

2. NAD kinase (dTTP), EC 2.7.1.23
   dTTP + NAD+ -> dTDP + H+ + NADP+  (cytosol)
   Genes: g.1956.peg.630

3. nicotinamide-nucleotide adenylyltransferase, EC 2.7.7.1, 2.7.7.18
   ATP + H+ + NMN -> NAD+ + Diphosphate  (cytosol)
   Genes: g.1956.peg.545

4. NMN phosphatase, EC 3.1.3.2
   ADP + H+ + NMN -> ATP + N-Ribosylnicotinamide  (cytosol)
   Genes: g.1956.peg.1208

5. Purine-Nucleoside Phosphorylase, EC 2.4.2.-, 2.4.2.1
   phosphate + N-Ribosylnicotinamide <-> H+ + Nicotinamide + alpha-D-Ribose 1-phosphate  (cytosol)
   Genes: g.1956.peg.1203 or g.1956.peg.921

6. nicotinamidase, EC 3.5.1.19
   H2O + Nicotinamide -> Nicotinate + Ammonium  (cytosol)
   Genes: g.1956.peg.556

7. NAPRTase, EC 2.4.2.11
   H+ + Nicotinate + 5-Phospho-alpha-D-ribose 1-diphosphate -> Nicotinate D-ribonucleotide + Diphosphate  (cytosol)
   Genes: g.1956.peg.181

8. Nicotinate-Nucleotide Adenylyltransferase, EC 2.7.7.1, 2.7.7.18
   ATP + H+ + Nicotinate D-ribonucleotide -> Deamino-NAD+ + Diphosphate  (cytosol)
   Genes: 521095.6.662.peg

9. NAD synthase (nh3), EC 6.3.1.5, 6.3.5.1
   ATP + Deamino-NAD+ + Ammonium -> AMP + H+ + NAD+ + Diphosphate  (cytosol)
   Genes: 521095.6.182.peg or 521095.6.871.peg

10. NAD Synthase (Glutamine-Hydrolysing), EC 6.3.5.1
   ATP + Deamino-NAD+ + L-glutamine + H2O -> AMP + L-glutamate + H+ + NAD+ + Diphosphate  (cytosol)
   Genes: g.1956.peg.1015 or g.1956.peg.119

11. Nicotinate-nucleotide dimethylbenzimidazole phosphoribosyltransferase, EC 2.4.2.21
   5,6-Dimethylbenzimidazole + Nicotinate D-ribonucleotide -> N1-(5-Phospho-alpha-D-ribosyl)-5,6-dimethylbenzimidazole + H+ + Nicotinate  (cytosol)

12. nucleotide phosphatase, EC 2.4.2.1
   H+ + Nicotinate + alpha-D-Ribose 1-phosphate <-> Nicotinate D-ribonucleoside + phosphate  (cytosol)
   Genes: g.1956.peg.921 or g.1956.peg.1203

Genes: g.1956.peg.630, 521095.6.182.peg, 521095.6.871.peg, g.1956.peg.1015, g.1956.peg.119, g.1956.peg.181, g.1956.peg.545, g.1956.peg.1208, g.1956.peg.556, 521095.6.662.peg, g.1956.peg.921, g.1956.peg.1203

Subsystem: NAD metabolism